Organism: Streptomyces triticagri. Proteins placed by automatic annotation (unreviewed entries).

Member. Genes: DY218_06985 (A0A372M9D1)
  a CDP-1,2-diacyl-sn-glycerol + 1D-myo-inositol 3-phosphate = a 1,2-diacyl-sn-glycero-3-phospho-(1D-myo-inositol-3-phosphate) + CMP + H(+) [RHEA:60504]
  1,2-di-(9Z-octadecenoyl)-sn-glycero-3-cytidine-5'-diphosphate + 1D-myo-inositol 3-phosphate = 1,2-di-(9Z-octadecenoyl)-sn-glycero-3-phospho-(1D-myo-inositol-3-phosphate) + CMP + H(+) [RHEA:61216]

Pathway: phosphatidylinositol phosphate biosynthesis (phospholipid metabolism) in Streptomyces triticagri.
